A KEGG organism pathway
Organism: Maize bushy stunt phytoplasma (Prokaryotes > Bacteria > Mycoplasmatota > Phytoplasma)
The steps and any description are KEGG's general ones. This genome's genes are matched to them by orthology.

Reaction sequence 1 (genes listed for only part of it)
Step 1: D-Ribulose 5-phosphate + Formaldehyde => D-arabino-Hex-3-ulose 6-phosphate. Reaction R05338. No gene is listed for this step.
Step 2: D-arabino-Hex-3-ulose 6-phosphate => D-Fructose 6-phosphate. Reaction R05339. No gene is listed for this step.
Step 3: D-Fructose 6-phosphate => D-Fructose 1,6-bisphosphate. ATP + D-Fructose 6-phosphate <=> ADP + D-Fructose 1,6-bisphosphate (R00756, EC 2.7.1.11). Catalysed by 6-phosphofructokinase 1: pfkA (MBSPM3_v1c3010).
Step 4: D-Fructose 1,6-bisphosphate <=> D-Glyceraldehyde 3-phosphate. D-Fructose 1,6-bisphosphate <=> Glycerone phosphate + D-Glyceraldehyde 3-phosphate (R01068, EC 4.1.2.13). Catalysed by fructose-bisphosphate aldolase, class II: fba (MBSPM3_v1c4160).

Further reactions
- Glycine => L-Serine. 5,10-Methylenetetrahydrofolate + Glycine + H2O <=> Tetrahydrofolate + L-Serine (R00945, EC 2.1.2.1). Catalysed by glycine hydroxymethyltransferase: glyA (MBSPM3_v1c4060).
- 2-Phospho-D-glycerate <=> Phosphoenolpyruvate. 2-Phospho-D-glycerate <=> Phosphoenolpyruvate + H2O (R00658, EC 4.2.1.11). Catalysed by enolase 1/2/3: eno (MBSPM3_v1c2980).
- Acetate <=> Acetyl phosphate. ATP + Acetate <=> ADP + Acetyl phosphate (R00315, EC 2.7.2.1). Catalysed by acetate kinase: ackA (MBSPM3_v1c4290).
- L-Serine => 5,10-Methylenetetrahydromethanopterin. L-Serine + 5,6,7,8-Tetrahydromethanopterin <=> 5,10-Methylenetetrahydromethanopterin + Glycine + H2O (R09099, EC 2.1.2.1). Catalysed by glycine hydroxymethyltransferase: glyA.
- 2-Phospho-D-glycerate <=> 3-Phospho-D-glycerate (R01518, EC 5.4.2.12). Catalysed by 2,3-bisphosphoglycerate-independent phosphoglycerate mutase: gpmI (MBSPM3_v1c2970).

The pathway described above: Methane metabolism - Maize bushy stunt phytoplasma
KEGG pathway mbp00680
Class: Metabolism > Energy metabolism
